One subsystem of phaeogem Pylaiella littoralis, a genome-scale metabolic model of Pylaiella littoralis: 8 reactions and 13 genes.

1. CTP: 2-C-Methyl-D-erythritol 4-phosphate cytidylyltransferase
   H+ + 2-C-methyl-D-erythritol 4-phosphate + CTP => 4-(cytidine 5'-diphospho)-2-C-methyl-D-erythritol + diphosphate  (cytosol)
   Genes: P_littoralis_Contig438_8_3

2. ATP: 4-(Cytidine 5'-diphospho)-2-C-methyl-D-erythritol
   4-(cytidine 5'-diphospho)-2-C-methyl-D-erythritol + ATP => H+ + 2-phospho-4-(cytidine 5'-diphospho)-2-C-methyl-D-erythritol + ADP  (cytosol)
   Genes: P_littoralis_Contig43_68_1

3. 2-Phospho-4-(cytidine 5'-diphospho)-2-C-methyl-D-erythritol
   2-phospho-4-(cytidine 5'-diphospho)-2-C-methyl-D-erythritol => 2-C-methyl-D-erythritol-2,4-cyclodiphosphate + CMP  (cytosol)
   Genes: P_littoralis_Contig136_71_4

4. 4-hydroxy-3-methylbut-2-en-1-yl diphosphate synthase
   2-C-methyl-D-erythritol-2,4-cyclodiphosphate + 2 a reduced ferredoxin [iron-sulfur] cluster + H+ => (E)-4-hydroxy-3-methylbut-2-en-1-yl diphosphate + 2 an oxidized ferredoxin [iron-sulfur] cluster + H2O  (cytosol)
   Genes: (P_littoralis_Contig110_36_1) or (P_littoralis_Contig463_88_1)

5. isopentenyl-diphosphate:NAD(P)+ oxidoreductase
   (E)-4-hydroxy-3-methylbut-2-en-1-yl diphosphate + 2 a reduced ferredoxin [iron-sulfur] cluster + 2 H+ => 3-methylbut-3-en-1-yl diphosphate + 2 an oxidized ferredoxin [iron-sulfur] cluster + H2O  (cytosol)
   Genes: (P_littoralis_Contig83_89_2) or (P_littoralis_Contig463_88_1) or (P_littoralis_Contig456_24_1)

6. Isopentenyl-diphosphate delta3-delta2-isomerase
   3-methylbut-3-en-1-yl diphosphate <=> prenyl diphosphate  (cytosol)
   Genes: (P_littoralis_Contig133_79_1) or (P_littoralis_Contig131_1_1) or (P_littoralis_Contig693_18_1)

7. dimethyallyl diphosphate:NADP+ oxidoreductase
   2 H+ + (E)-4-hydroxy-3-methylbut-2-en-1-yl diphosphate + 2 a reduced ferredoxin [iron-sulfur] cluster => prenyl diphosphate + 2 an oxidized ferredoxin [iron-sulfur] cluster + H2O  (cytosol)
   Genes: (P_littoralis_Contig83_89_2) or (P_littoralis_Contig463_88_1) or (P_littoralis_Contig456_24_1)

8. 1-Deoxy-D-xylulose-5-phosphate pyruvate-lyase (carboxylating)
   H+ + pyruvate + D-glyceraldehyde 3-phosphate => 1-deoxy-D-xylulose 5-phosphate + CO2  (cytosol)
   Genes: (P_littoralis_Contig642_35_1) or (P_littoralis_Contig303_74_1) or (P_littoralis_Contig10_191_1)

Subsystem: methylerythritol phosphate pathway II